One subsystem of Path2Models BMID000000140638, a genome-scale metabolic model of Nematostella vectensis: 9 reactions and 12 genes.
The model assigns no subsystems; reactions are grouped by the KEGG pathway of their KEGG reaction, so a group may be only a fragment of its pathway. Arrows are two-way because the pipeline did not curate directions.

- H(+) + 1-phosphonato-alpha-D-glucuronate(3-) + ADP <=> D-glucopyranuronate + ATP in the intracellular. ATP:D-glucuronate 1-phosphotransferase (EC 2.7.1.43), encoded by NEMVE_v1g97802.
- H(+) + H2O + D-glucopyranuronate <=> myo-inositol + dioxygen in the intracellular. myo-Inositol:oxygen oxidoreductase (EC 1.13.99.1), encoded by NEMVE_v1g171813.
- dioxygen + L-gulono-1,4-lactone <=> hydrogen peroxide + L-xylo-hex-3-ulono-1,4-lactone in the intracellular. L-gulono-1,4-lactone:oxygen 2-oxidoreductase (EC 1.1.3.24, 1.1.3.8), encoded by NEMVE_v1g240691.
- H(+) + ascorbate <=> L-xylo-hex-3-ulono-1,4-lactone in the intracellular. R00647 (EC 1.1.3.8), encoded by NEMVE_v1g240691.
- H2O + UDP-alpha-D-glucuronate(3-) <=> H(+) + UDP + D-glucopyranuronate in the intracellular. UDP-glucuronate glucuronohydrolase (EC 2.4.1.17, 3.2.1.-), encoded by NEMVE_v1g122091.
- H2O + NADP(+) + 2,5-dioxopentanoate <=> 2 H(+) + 2-oxoglutarate + NADPH in the intracellular. 2,5-dioxopentanoate:NADP+ 5-oxidoreductase (EC 1.2.1.-, 1.2.1.26, 1.2.1.3), encoded by NEMVE_v1g154509 or NEMVE_v1g170078 or NEMVE_v1g179476 or NEMVE_v1g235302.
- H2O + L-gulono-1,4-lactone <=> H(+) + L-gulonate in the intracellular. L-Gulono-1,4-lactone lactonohydrolase (EC 3.1.1.17, 3.1.1.25), encoded by NEMVE_v1g97576.
- H2O + UDP-D-glucose(2-) + 2 NAD(+) <=> 3 H(+) + 2 NADH(2-) + UDP-alpha-D-glucuronate(3-) in the intracellular. UDP-glucose:NAD+ 6-oxidoreductase (EC 1.1.1.22), encoded by NEMVE_v1g191320.
- 3 H(+) + NADH(2-) + D-glucarate <=> D-glucurono-6,3-lactone + 2 H2O + NAD(+) in the intracellular. D-Glucuronolactone:NAD+ oxidoreductase (EC 1.2.1.3), encoded by NEMVE_v1g154509 or NEMVE_v1g170078 or NEMVE_v1g175287 or NEMVE_v1g179476 or NEMVE_v1g192075 or NEMVE_v1g235302.

Subsystem: Ascorbate and aldarate metabolism